Pathway: Purine metabolism - Cricetulus griseus (Chinese hamster)
KEGG pathway cge00230
Organism: Cricetulus griseus (Chinese hamster) (Eukaryotes > Animals > Mammals > Rodents)
Genes are placed on KEGG's reference pathway by orthology. The organism may not use every step.
Class: Metabolism > Nucleotide metabolism

[De novo purine biosynthesis, PRPP + glutamine => IMP (module M00048, complete in this genome)]
1) 5-Phospho-alpha-D-ribose 1-diphosphate + L-Glutamine => 5-Phosphoribosylamine. 5-Phosphoribosylamine + Diphosphate + L-Glutamate <=> L-Glutamine + 5-Phospho-alpha-D-ribose 1-diphosphate + H2O (R01072, EC 2.4.2.14). Catalysed by amidophosphoribosyltransferase: Ppat (100760149).
2) 5-Phosphoribosylamine => 5'-Phosphoribosylglycinamide. ATP + 5-Phosphoribosylamine + Glycine <=> ADP + Orthophosphate + 5'-Phosphoribosylglycinamide (R04144, EC 6.3.4.13). Catalysed by phosphoribosylamine--glycine ligase / phosphoribosylglycinamide formyltransferase / phosphoribosylformylglycinamidine cyclo-ligase: Gart (100689446).
3) 5'-Phosphoribosylglycinamide => 5'-Phosphoribosyl-N-formylglycinamide. 10-Formyltetrahydrofolate + 5'-Phosphoribosylglycinamide <=> Tetrahydrofolate + 5'-Phosphoribosyl-N-formylglycinamide (R04325, EC 2.1.2.2). Catalysed by phosphoribosylamine--glycine ligase / phosphoribosylglycinamide formyltransferase / phosphoribosylformylglycinamidine cyclo-ligase: Gart.
4) 5'-Phosphoribosyl-N-formylglycinamide => 2-(Formamido)-N1-(5'-phosphoribosyl)acetamidine. ATP + 5'-Phosphoribosyl-N-formylglycinamide + L-Glutamine + H2O <=> ADP + Orthophosphate + 2-(Formamido)-N1-(5'-phosphoribosyl)acetamidine + L-Glutamate (R04463, EC 6.3.5.3). Catalysed by phosphoribosylformylglycinamidine synthase: Pfas (100760956).
5) 2-(Formamido)-N1-(5'-phosphoribosyl)acetamidine => Aminoimidazole ribotide. ATP + 2-(Formamido)-N1-(5'-phosphoribosyl)acetamidine <=> ADP + Orthophosphate + Aminoimidazole ribotide (R04208, EC 6.3.3.1). Catalysed by phosphoribosylamine--glycine ligase / phosphoribosylglycinamide formyltransferase / phosphoribosylformylglycinamidine cyclo-ligase: Gart.
6) Aminoimidazole ribotide => 5-Carboxyamino-1-(5-phospho-D-ribosyl)imidazole. Reaction R07404. No gene is listed for this step.
7) 5-Carboxyamino-1-(5-phospho-D-ribosyl)imidazole <=> 1-(5-Phospho-D-ribosyl)-5-amino-4-imidazolecarboxylate. Reaction R07405. No gene is listed for this step.
- Alternative to steps 6-7: Aminoimidazole ribotide <=> 1-(5-Phospho-D-ribosyl)-5-amino-4-imidazolecarboxylate. 1-(5-Phospho-D-ribosyl)-5-amino-4-imidazolecarboxylate <=> Aminoimidazole ribotide + CO2 (R04209, EC 4.1.1.21). Catalysed by phosphoribosylaminoimidazole carboxylase / phosphoribosylaminoimidazole-succinocarboxamide synthase: 100753190, Paics (100758991).
8) 1-(5-Phospho-D-ribosyl)-5-amino-4-imidazolecarboxylate <=> 1-(5'-Phosphoribosyl)-5-amino-4-(N-succinocarboxamide)-imidazole. ATP + 1-(5-Phospho-D-ribosyl)-5-amino-4-imidazolecarboxylate + L-Aspartate <=> ADP + Orthophosphate + 1-(5'-Phosphoribosyl)-5-amino-4-(N-succinocarboxamide)-imidazole (R04591, EC 6.3.2.6). Catalysed by phosphoribosylaminoimidazole carboxylase / phosphoribosylaminoimidazole-succinocarboxamide synthase: 100753190, Paics.
9) 1-(5'-Phosphoribosyl)-5-amino-4-(N-succinocarboxamide)-imidazole <=> 1-(5'-Phosphoribosyl)-5-amino-4-imidazolecarboxamide. 1-(5'-Phosphoribosyl)-5-amino-4-(N-succinocarboxamide)-imidazole <=> Fumarate + 1-(5'-Phosphoribosyl)-5-amino-4-imidazolecarboxamide (R04559, EC 4.3.2.2). Catalysed by adenylosuccinate lyase: Adsl (100689060).
10) 1-(5'-Phosphoribosyl)-5-amino-4-imidazolecarboxamide => 1-(5'-Phosphoribosyl)-5-formamido-4-imidazolecarboxamide. 10-Formyltetrahydrofolate + 1-(5'-Phosphoribosyl)-5-amino-4-imidazolecarboxamide <=> Tetrahydrofolate + 1-(5'-Phosphoribosyl)-5-formamido-4-imidazolecarboxamide (R04560, EC 2.1.2.3). Catalysed by phosphoribosylaminoimidazolecarboxamide formyltransferase / IMP cyclohydrolase: Atic (100750895).
11) 1-(5'-Phosphoribosyl)-5-formamido-4-imidazolecarboxamide <=> IMP. IMP + H2O <=> 1-(5'-Phosphoribosyl)-5-formamido-4-imidazolecarboxamide (R01127, EC 3.5.4.10). Catalysed by phosphoribosylaminoimidazolecarboxamide formyltransferase / IMP cyclohydrolase: Atic.

[Adenine ribonucleotide degradation, AMP => Urate (module M00958, complete in this genome)]
1) AMP => IMP. AMP + H2O <=> IMP + Ammonia (R00181, EC 3.5.4.6). Catalysed by AMP deaminase: Ampd1 (100757901), Ampd3 (100758386), Ampd2 (100774910).
2) IMP => Inosine. IMP + H2O <=> Inosine + Orthophosphate (R01126, EC 3.1.3.5). Catalysed by 5'-nucleotidase: 100753248, Nt5c1b (100755966), Nt5c2 (100765193), Nt5m (100767091), Nt5c1a (100772070); 5'-nucleotidase: Nt5e (100759374).
3) From the substrate of step 1: AMP => Adenosine. AMP + H2O <=> Adenosine + Orthophosphate (R00183, EC 3.1.3.5). Catalysed by 5'-nucleotidase: 100753248, Nt5c1b, Nt5c2, Nt5m, Nt5c1a; 5'-nucleotidase: Nt5e.
4) Adenosine => Inosine. Adenosine + H2O <=> Inosine + Ammonia (R01560, EC 3.5.4.4). Catalysed by adenosine deaminase: Ada (100756254); purine-nucleoside/S-methyl-5'-thioadenosine phosphorylase / adenosine deaminase: Lacc1 (100769755).
5) Inosine <=> Hypoxanthine. Inosine + Orthophosphate <=> Hypoxanthine + alpha-D-Ribose 1-phosphate (R01863, EC 2.4.2.1). Catalysed by purine-nucleoside phosphorylase: Pnp (100757729); purine-nucleoside/S-methyl-5'-thioadenosine phosphorylase / adenosine deaminase: Lacc1.
6) Hypoxanthine => Xanthine. Hypoxanthine + NAD+ + H2O <=> Xanthine + NADH + H+ (R01768, EC 1.17.1.4). Catalysed by xanthine dehydrogenase/oxidase: Xdh (100766626). Alternatively: Hypoxanthine + Oxygen + H2O <=> Xanthine + Hydrogen peroxide (R01769, EC 1.17.3.2). Catalysed by xanthine dehydrogenase/oxidase: Xdh.
7) Xanthine => Urate. Xanthine + NAD+ + H2O <=> Urate + NADH + H+ (R02103, EC 1.17.1.4). Catalysed by xanthine dehydrogenase/oxidase: Xdh. Alternatively: Xanthine + H2O + Oxygen <=> Urate + Hydrogen peroxide (R02107, EC 1.17.3.2). Catalysed by xanthine dehydrogenase/oxidase: Xdh.

[Adenine ribonucleotide biosynthesis, IMP => ADP,ATP (module M00049, complete in this genome)]
1) IMP => N6-(1,2-Dicarboxyethyl)-AMP. GTP + IMP + L-Aspartate <=> GDP + Orthophosphate + N6-(1,2-Dicarboxyethyl)-AMP (R01135, EC 6.3.4.4). Catalysed by adenylosuccinate synthase: Adss1 (100751825), Adss2 (100767083).
2) N6-(1,2-Dicarboxyethyl)-AMP => AMP. N6-(1,2-Dicarboxyethyl)-AMP <=> Fumarate + AMP (R01083, EC 4.3.2.2). Catalysed by adenylosuccinate lyase: Adsl.
3) AMP <=> ADP. ATP + AMP <=> 2 ADP (R00127, EC 2.7.4.3). Catalysed by adenylate kinase: Ak4 (100755987), Ak2 (100756723), Ak1 (100759346), Ak7 (100760489), Ak5 (100761703), Ak8 (100767050), 100774512, 100774576; adenylate kinase: Ak6 (100768838); adenylate/nucleoside-diphosphate kinase: Ak9 (100752880). Alternatively: Nucleoside triphosphate + AMP <=> NDP + ADP (R00333, EC 2.7.4.10). Catalysed by nucleoside-triphosphate--adenylate kinase: Ak3 (100760312).
4) ADP <=> ATP. ATP + NDP <=> ADP + Nucleoside triphosphate (R00331, EC 2.7.4.6). Catalysed by nucleoside-diphosphate kinase: Nme3 (100752009), Nme4 (100757593), Nme7 (100762945), Nme6 (100763307), 100765627, 100765914; adenylate/nucleoside-diphosphate kinase: Ak9.

[Guanine ribonucleotide biosynthesis, IMP => GDP,GTP (module M00050, complete in this genome)]
1) IMP => Xanthosine 5'-phosphate. IMP + NAD+ + H2O <=> Xanthosine 5'-phosphate + NADH + H+ (R01130, EC 1.1.1.205). Catalysed by IMP dehydrogenase: Impdh2 (100689398), Impdh1 (100760550).
2) Xanthosine 5'-phosphate => GMP. ATP + Xanthosine 5'-phosphate + Ammonia <=> AMP + Diphosphate + GMP (R01230, EC 6.3.5.2). Catalysed by GMP synthase (glutamine-hydrolysing): Gmps (100756126). Alternatively: ATP + Xanthosine 5'-phosphate + L-Glutamine + H2O <=> AMP + Diphosphate + GMP + L-Glutamate (R01231, EC 6.3.5.2). Catalysed by GMP synthase (glutamine-hydrolysing): Gmps.
3) GMP <=> GDP. ATP + GMP <=> ADP + GDP (R00332, EC 2.7.4.8). Catalysed by guanylate kinase: Guk1 (100770439).
4) GDP <=> GTP. ATP + GDP <=> ADP + GTP (R00330, EC 2.7.4.6). Catalysed by nucleoside-diphosphate kinase: Nme3, Nme4, Nme7, Nme6, 100765627, 100765914; adenylate/nucleoside-diphosphate kinase: Ak9.

[Guanine ribonucleotide degradation, GMP => Urate (module M00959, complete in this genome)]
1) GMP => Guanosine. GMP + H2O <=> Guanosine + Orthophosphate (R01227, EC 3.1.3.5). Catalysed by 5'-nucleotidase: 100753248, Nt5c1b, Nt5c2, Nt5m, Nt5c1a; 5'-nucleotidase: Nt5e.
2) Guanosine <=> Guanine. Guanosine + Orthophosphate <=> Guanine + alpha-D-Ribose 1-phosphate (R02147, EC 2.4.2.1). Catalysed by purine-nucleoside phosphorylase: Pnp; purine-nucleoside/S-methyl-5'-thioadenosine phosphorylase / adenosine deaminase: Lacc1.
3) Guanine => Xanthine. Guanine + H2O <=> Xanthine + Ammonia (R01676, EC 3.5.4.3). Catalysed by guanine deaminase: Gda (100760443).
4) Xanthine => Urate. Reaction R02103 (Xdh), as in step 7 of module M00958. Alternatively: Reaction R02107 (Xdh), as in step 7 of module M00958.

[Deoxyribonucleotide biosynthesis, ADP/GDP/CDP/UDP => dATP/dGTP/dCTP/dUTP (module M00053, complete in this genome)]
1) ADP => dADP. dADP + Thioredoxin disulfide + H2O <=> Thioredoxin + ADP (R02017, EC 1.17.4.1). Catalysed by ribonucleoside-diphosphate reductase subunit M1: Rrm1 (100761591); ribonucleoside-diphosphate reductase subunit M2: Rrm2 (100752542), Rrm2b (100768429).
2) dADP <=> dATP. ATP + dADP <=> ADP + dATP (R01137, EC 2.7.4.6). Catalysed by nucleoside-diphosphate kinase: Nme3, Nme4, Nme7, Nme6, 100765627, 100765914; adenylate/nucleoside-diphosphate kinase: Ak9.
3) New starting compound: GDP => dGDP. dGDP + Thioredoxin disulfide + H2O <=> GDP + Thioredoxin (R02019, EC 1.17.4.1). Catalysed by ribonucleoside-diphosphate reductase subunit M1: Rrm1; ribonucleoside-diphosphate reductase subunit M2: Rrm2, Rrm2b.
4) dGDP <=> dGTP. ATP + dGDP <=> ADP + dGTP (R01857, EC 2.7.4.6). Catalysed by nucleoside-diphosphate kinase: Nme3, Nme4, Nme7, Nme6, 100765627, 100765914; adenylate/nucleoside-diphosphate kinase: Ak9.
5) New starting compound: CDP => dCDP. dCDP + Thioredoxin disulfide + H2O <=> Thioredoxin + CDP (R02024, EC 1.17.4.1). Catalysed by ribonucleoside-diphosphate reductase subunit M1: Rrm1; ribonucleoside-diphosphate reductase subunit M2: Rrm2, Rrm2b.
6) dCDP => dCTP. ATP + dCDP <=> ADP + dCTP (R02326, EC 2.7.4.6). Catalysed by nucleoside-diphosphate kinase: Nme3, Nme4, Nme7, Nme6, 100765627, 100765914; adenylate/nucleoside-diphosphate kinase: Ak9.
7) New starting compound: UDP => dUDP. dUDP + Thioredoxin disulfide + H2O <=> Thioredoxin + UDP (R02018, EC 1.17.4.1). Catalysed by ribonucleoside-diphosphate reductase subunit M1: Rrm1; ribonucleoside-diphosphate reductase subunit M2: Rrm2, Rrm2b.
8) dUDP => dUTP. ATP + dUDP <=> ADP + dUTP (R02331, EC 2.7.4.6). Catalysed by nucleoside-diphosphate kinase: Nme3, Nme4, Nme7, Nme6, 100765627, 100765914; adenylate/nucleoside-diphosphate kinase: Ak9.

[Purine degradation, xanthine => urea (module M00546, partly present)]
1) Xanthine => Urate. Reaction R02103 (Xdh), as in step 7 of module M00958. Alternatively: Reaction R02107 (Xdh), as in step 7 of module M00958.
2) Urate => 5-Hydroxyisourate. Urate + Oxygen + H2O <=> 5-Hydroxyisourate + Hydrogen peroxide (R02106, EC 1.7.3.3). Catalysed by urate oxidase: 100768251.
3) 5-Hydroxyisourate => 5-Hydroxy-2-oxo-4-ureido-2,5-dihydro-1H-imidazole-5-carboxylate. 5-Hydroxyisourate + H2O <=> 5-Hydroxy-2-oxo-4-ureido-2,5-dihydro-1H-imidazole-5-carboxylate (R06601, EC 3.5.2.17). Catalysed by 5-hydroxyisourate hydrolase: 100771073.
4) 5-Hydroxy-2-oxo-4-ureido-2,5-dihydro-1H-imidazole-5-carboxylate => (S)-Allantoin. 5-Hydroxy-2-oxo-4-ureido-2,5-dihydro-1H-imidazole-5-carboxylate <=> (S)-Allantoin + CO2 (R06604, EC 4.1.1.97). Catalysed by 2-oxo-4-hydroxy-4-carboxy-5-ureidoimidazoline decarboxylase: Urad (100762187).
5) (S)-Allantoin <=> Allantoate. Reaction R02425. No gene is listed for this step.
6) Allantoate <=> Urea. Allantoate + H2O <=> (S)-Ureidoglycolate + Urea (R02422, EC 3.5.3.4). Catalysed by allantoicase: Allc (100766149).

[Further reactions]
- D-Ribose 5-phosphate => 5-Phospho-alpha-D-ribose 1-diphosphate. ATP + D-Ribose 5-phosphate <=> AMP + 5-Phospho-alpha-D-ribose 1-diphosphate (R01049, EC 2.7.6.1). Catalysed by ribose-phosphate pyrophosphokinase: 100759137, Prps1 (100759532), 100762070, Prps2 (100767893).
- 1-(5'-Phosphoribosyl)-5-amino-4-imidazolecarboxamide <=> 5-Amino-4-imidazolecarboxyamide. 1-(5'-Phosphoribosyl)-5-amino-4-imidazolecarboxamide + Diphosphate <=> 5-Amino-4-imidazolecarboxyamide + 5-Phospho-alpha-D-ribose 1-diphosphate (R04378, EC 2.4.2.7). Catalysed by adenine phosphoribosyltransferase: Aprt (100765665).
- Hypoxanthine => IMP. IMP + Diphosphate <=> Hypoxanthine + 5-Phospho-alpha-D-ribose 1-diphosphate (R01132, EC 2.4.2.8). Catalysed by hypoxanthine phosphoribosyltransferase: Hprt1 (100769768).
- Adenine <=> Deoxyadenosine. Deoxyadenosine + Orthophosphate <=> Adenine + 2-Deoxy-D-ribose 1-phosphate (R02557, EC 2.4.2.1). Catalysed by purine-nucleoside phosphorylase: Pnp.
- Deoxyadenosine => dAMP. ATP + Deoxyadenosine <=> ADP + dAMP (R02089, EC 2.7.1.76). Catalysed by deoxycitidine/deoxyadenosine/deoxyguanosine kinase: Dck (100751299).
- dAMP <=> dADP. ATP + dAMP <=> ADP + dADP (R01547, EC 2.7.4.3). Catalysed by adenylate kinase: Ak4, Ak2, Ak1, Ak7, Ak5, Ak8, 100774512, 100774576; adenylate kinase: Ak6; adenylate/nucleoside-diphosphate kinase: Ak9.
- dAMP <=> Deoxyadenosine. dAMP + H2O <=> Deoxyadenosine + Orthophosphate (R02088, EC 3.1.3.5, 3.1.3.89). Catalysed by 5'-nucleotidase: 100753248, Nt5c1b, Nt5c2, Nt5m, Nt5c1a; 5'-deoxynucleotidase: Hddc2 (100753668); 5'-nucleotidase: Nt5e.
- Deoxyadenosine => Deoxyinosine. Deoxyadenosine + H2O <=> Deoxyinosine + Ammonia (R02556, EC 3.5.4.4). Catalysed by adenosine deaminase: Ada.
- Deoxyinosine <=> Hypoxanthine. Deoxyinosine + Orthophosphate <=> Hypoxanthine + 2-Deoxy-D-ribose 1-phosphate (R02748, EC 2.4.2.1). Catalysed by purine-nucleoside phosphorylase: Pnp.
- Adenine => 8-Hydroxyadenine. Adenine + NAD+ + H2O <=> 8-Hydroxyadenine + NADH + H+ (R12987, EC 1.17.1.4). Catalysed by xanthine dehydrogenase/oxidase: Xdh.
- 8-Hydroxyadenine => 2,8-Dihydroxyadenine. 8-Hydroxyadenine + NAD+ + H2O <=> 2,8-Dihydroxyadenine + NADH + H+ (R12988, EC 1.17.1.4). Catalysed by xanthine dehydrogenase/oxidase: Xdh.
- 8-Hydroxyadenine => 2,8-Dihydroxyadenine. 8-Hydroxyadenine + H2O + Oxygen <=> 2,8-Dihydroxyadenine + Hydrogen peroxide (R12990, EC 1.17.3.2). Catalysed by xanthine dehydrogenase/oxidase: Xdh.
- Adenine => 8-Hydroxyadenine. Adenine + H2O + Oxygen <=> 8-Hydroxyadenine + Hydrogen peroxide (R12989, EC 1.17.3.2). Catalysed by xanthine dehydrogenase/oxidase: Xdh.
- AMP <=> Adenine. AMP + Diphosphate <=> Adenine + 5-Phospho-alpha-D-ribose 1-diphosphate (R00190, EC 2.4.2.7). Catalysed by adenine phosphoribosyltransferase: Aprt.
- Adenosine <=> AMP. ATP + Adenosine <=> ADP + AMP (R00185, EC 2.7.1.20). Catalysed by adenosine kinase: Adk (100736551).
- Adenosine <=> Adenine. Adenosine + Orthophosphate <=> Adenine + alpha-D-Ribose 1-phosphate (R01561, EC 2.4.2.1). Catalysed by purine-nucleoside phosphorylase: Pnp; purine-nucleoside/S-methyl-5'-thioadenosine phosphorylase / adenosine deaminase: Lacc1.
- Xanthine => Xanthosine 5'-phosphate. Xanthosine 5'-phosphate + Diphosphate <=> Xanthine + 5-Phospho-alpha-D-ribose 1-diphosphate (R02142, EC 2.4.2.8). Catalysed by hypoxanthine phosphoribosyltransferase: Hprt1.
- Xanthosine 5'-phosphate => Xanthosine. Xanthosine 5'-phosphate + H2O <=> Xanthosine + Orthophosphate (R02719, EC 3.1.3.5). Catalysed by 5'-nucleotidase: 100753248, Nt5c1b, Nt5c2, Nt5m, Nt5c1a; 5'-nucleotidase: Nt5e.
- Xanthosine <=> Xanthine. Xanthosine + Orthophosphate <=> Xanthine + alpha-D-Ribose 1-phosphate (R02297, EC 2.4.2.1). Catalysed by purine-nucleoside phosphorylase: Pnp.
- ADP => AMP. ADP + H2O <=> AMP + Orthophosphate (R00122, EC 3.6.1.5). Catalysed by apyrase: Entpd8 (100755122), Entpd1 (100762593), Entpd3 (100772668).
- P1,P4-Bis(5'-adenosyl)tetraphosphate => ATP. P1,P4-Bis(5'-adenosyl)tetraphosphate + H2O <=> ATP + AMP (R00184, EC 3.6.1.17). Catalysed by bis(5'-nucleosidyl)-tetraphosphatase: Nudt2 (100769146).
- ATP => ADP. ATP + H2O <=> ADP + Orthophosphate (R00086, EC 3.6.1.15, 3.6.1.5, 3.6.1.-). Catalysed by adenosinetriphosphatase: Entpd2 (100771642); apyrase: Entpd8, Entpd1, Entpd3; nucleoside-triphosphatase: Ntpcr (100763065).
- ATP => AMP. ATP + H2O <=> AMP + Diphosphate (R00087, EC 3.6.1.9). Catalysed by ectonucleotide pyrophosphatase/phosphodiesterase family member 1/3: Enpp1 (100750518), Enpp3 (100751104).
- ATP => 3',5'-Cyclic AMP. ATP <=> 3',5'-Cyclic AMP + Diphosphate (R00089, EC 4.6.1.1). Catalysed by adenylate cyclase 1: Adcy1 (100764561); adenylate cyclase 2: Adcy2 (100773811); adenylate cyclase 3: Adcy3 (100770498); adenylate cyclase 4: Adcy4 (100768998); adenylate cyclase 5: Adcy5 (100765958); adenylate cyclase 6: Adcy6 (100768368); adenylate cyclase 7: Adcy7 (100756132); adenylate cyclase 8: 113837458; adenylate cyclase 9: Adcy9 (100751372); adenylate cyclase 10: Adcy10 (100767272).
- 3',5'-Cyclic AMP => AMP. 3',5'-Cyclic AMP + H2O <=> AMP (R00191, EC 3.1.4.17, 3.1.4.53). Catalysed by cAMP-specific phosphodiesterase 4: Pde4d (100754362), Pde4a (100759696), Pde4c (100770327), Pde4b (100774886); cGMP-inhibited 3',5'-cyclic phosphodiesterase B: Pde3b (100775064); dual 3',5'-cyclic-AMP and -GMP phosphodiesterase 11: 100756511; calcium/calmodulin-dependent 3',5'-cyclic nucleotide phosphodiesterase: Pde1b (100689193), Pde1a (100762910), Pde1c (100774969); cGMP-dependent 3',5'-cyclic phosphodiesterase: Pde2a (100750420); high affinity cAMP-specific 3',5'-cyclic phosphodiesterase 7: Pde7b (100753277), Pde7a (100760222); high affinity cAMP-specific and IBMX-insensitive 3',5'-cyclic phosphodiesterase 8: Pde8b (100755939), Pde8a (100759944); cAMP and cAMP-inhibited cGMP 3',5'-cyclic phosphodiesterase 10: Pde10a (100751551); cGMP-inhibited 3',5'-cyclic phosphodiesterase A: Pde3a (100774584).
- GMP => IMP. IMP + Ammonia + NADP+ <=> GMP + NADPH + H+ (R01134, EC 1.7.1.7). Catalysed by GMP reductase: Gmpr2 (100758075), Gmpr (100765304).
- Guanine => GMP. GMP + Diphosphate <=> Guanine + 5-Phospho-alpha-D-ribose 1-diphosphate (R01229, EC 2.4.2.8). Catalysed by hypoxanthine phosphoribosyltransferase: Hprt1.
- GDP => GMP. GDP + H2O <=> GMP + Orthophosphate (R00328, EC 3.6.1.5, 3.6.1.6). Catalysed by apyrase: Entpd8, Entpd1, Entpd3; ectonucleoside triphosphate diphosphohydrolase 5/6: Entpd5 (100751454), Entpd6 (100765414); soluble calcium-activated nucleotidase 1: Cant1 (100767250); ectonucleoside triphosphate diphosphohydrolase 4: Entpd4 (100771637).
- dGTP => dGMP. dGTP + H2O <=> dGMP + Diphosphate (R01855, EC 3.6.1.-). Catalysed by XTP/dITP diphosphohydrolase: Itpa (100768122).
- dGMP <=> Deoxyguanosine. dGMP + H2O <=> Deoxyguanosine + Orthophosphate (R01968, EC 3.1.3.5, 3.1.3.89). Catalysed by 5'-nucleotidase: 100753248, Nt5c1b, Nt5c2, Nt5m, Nt5c1a; 5'-deoxynucleotidase: Hddc2; 5'-nucleotidase: Nt5e.
- Deoxyguanosine <=> dGMP. ATP + Deoxyguanosine <=> ADP + dGMP (R01967, EC 2.7.1.113). Catalysed by deoxycitidine/deoxyadenosine/deoxyguanosine kinase: Dck; deoxyguanosine kinase: Dguok (100769222).
- dGMP <=> dGDP. ATP + dGMP <=> ADP + dGDP (R02090, EC 2.7.4.8). Catalysed by guanylate kinase: Guk1.
- N6-Succino-2-amino-2'-deoxyadenylate => dZMP. N6-Succino-2-amino-2'-deoxyadenylate <=> dZMP + Fumarate (R12851, EC 4.3.2.2). Catalysed by adenylosuccinate lyase: Adsl.
- dZMP => dZDP. dZMP + ATP <=> dZDP + ADP (R12852, EC 2.7.4.8). Catalysed by guanylate kinase: Guk1.
- dZDP => dZTP. dZDP + ATP <=> dZTP + ADP (R12853, EC 2.7.4.6). Catalysed by nucleoside-diphosphate kinase: Nme3, Nme4, Nme7, Nme6, 100765627, 100765914.
- Deoxyguanosine <=> Guanine. Deoxyguanosine + Orthophosphate <=> Guanine + 2-Deoxy-D-ribose 1-phosphate (R01969, EC 2.4.2.1). Catalysed by purine-nucleoside phosphorylase: Pnp.
- GTP => GDP. GTP + H2O <=> GDP + Orthophosphate (R00335, EC 3.6.1.5). Catalysed by apyrase: Entpd8, Entpd1, Entpd3.
- GTP => GMP. GTP + H2O <=> GMP + Diphosphate (R00426, EC 3.6.1.9). Catalysed by ectonucleotide pyrophosphatase/phosphodiesterase family member 1/3: Enpp1, Enpp3.
- Guanosine 3'-diphosphate 5'-triphosphate <=> Guanosine 3',5'-bis(diphosphate). Guanosine 3'-diphosphate 5'-triphosphate + H2O <=> Guanosine 3',5'-bis(diphosphate) + Orthophosphate (R03409, EC 3.6.1.11). Catalysed by exopolyphosphatase: Prune1 (100766866).
- Guanosine 3',5'-bis(diphosphate) <=> GDP. Guanosine 3',5'-bis(diphosphate) + H2O <=> GDP + Diphosphate (R00336, EC 3.1.7.2). Catalysed by guanosine-3',5'-bis(diphosphate) 3'-pyrophosphohydrolase: Hddc3 (100764720).
- GTP => 3',5'-Cyclic GMP. GTP <=> 3',5'-Cyclic GMP + Diphosphate (R00434, EC 4.6.1.1, 4.6.1.2). Catalysed by adenylate cyclase 1: Adcy1; adenylate cyclase 2: Adcy2; adenylate cyclase 3: Adcy3; adenylate cyclase 4: Adcy4; adenylate cyclase 5: Adcy5; adenylate cyclase 6: Adcy6; adenylate cyclase 7: Adcy7; adenylate cyclase 8: 113837458; adenylate cyclase 9: Adcy9; adenylate cyclase 10: Adcy10; guanylate cyclase soluble subunit alpha: Gucy1a1 (100768699), Gucy1a2 (100769238); guanylate cyclase soluble subunit beta: 100752832, Gucy1b1 (100772822); heat-stable enterotoxin receptor: Gucy2c (100757969); guanylate cyclase 2D/E: 100750501, Gucy2d (100754759); guanylate cyclase 2F: 100755503; atrial natriuretic peptide receptor 1: Npr1 (100752423); atrial natriuretic peptide receptor 2: Npr2 (100772356); guanylate cyclase 2G: 100760728.
- 3',5'-Cyclic GMP => GMP. 3',5'-Cyclic GMP + H2O <=> GMP (R01234, EC 3.1.4.17, 3.1.4.35). Catalysed by rod cGMP-specific 3',5'-cyclic phosphodiesterase subunit alpha: Pde6a (100762641); cGMP-inhibited 3',5'-cyclic phosphodiesterase B: Pde3b; dual 3',5'-cyclic-AMP and -GMP phosphodiesterase 11: 100756511; calcium/calmodulin-dependent 3',5'-cyclic nucleotide phosphodiesterase: Pde1b, Pde1a, Pde1c; rod cGMP-specific 3',5'-cyclic phosphodiesterase subunit beta: Pde6b (100766007); cone cGMP-specific 3',5'-cyclic phosphodiesterase subunit alpha': Pde6c (100752813); retinal rod rhodopsin-sensitive cGMP 3',5'-cyclic phosphodiesterase subunit delta: Pde6d (100762580); retinal rod rhodopsin-sensitive cGMP 3',5'-cyclic phosphodiesterase subunit gamma: Pde6g (100764811); retinal cone rhodopsin-sensitive cGMP 3',5'-cyclic phosphodiesterase subunit gamma: Pde6h (100753606); high affinity cGMP-specific 3',5'-cyclic phosphodiesterase 9: Pde9a (100765436); cGMP-specific 3',5'-cyclic phosphodiesterase: Pde5a (100755315); cGMP-dependent 3',5'-cyclic phosphodiesterase: Pde2a; cAMP and cAMP-inhibited cGMP 3',5'-cyclic phosphodiesterase 10: Pde10a; cGMP-inhibited 3',5'-cyclic phosphodiesterase A: Pde3a.
- GTP => P1,P4-Bis(5'-guanosyl) tetraphosphate. P1,P4-Bis(5'-guanosyl) tetraphosphate + H2O <=> GTP + GMP (R01232, EC 3.6.1.17). Catalysed by bis(5'-nucleosidyl)-tetraphosphatase: Nudt2.
- P1,P3-Bis(5'-adenosyl) triphosphate => ADP. P1,P3-Bis(5'-adenosyl) triphosphate + H2O <=> ADP + AMP (R00187, EC 3.6.1.29). Catalysed by bis(5'-adenosyl)-triphosphatase: Fhit (100755382); ectonucleotide pyrophosphatase/phosphodiesterase family member 4: Enpp4 (100763274).
- ITP => IDP. ITP + H2O <=> IDP + Orthophosphate (R00719, EC 3.6.1.5). Catalysed by apyrase: Entpd8, Entpd1, Entpd3.
- IDP <=> ITP. ATP + IDP <=> ADP + ITP (R00722, EC 2.7.4.6). Catalysed by nucleoside-diphosphate kinase: Nme3, Nme4, Nme7, Nme6, 100765627, 100765914; adenylate/nucleoside-diphosphate kinase: Ak9.
- ITP => IMP. ITP + H2O <=> IMP + Diphosphate (R00720, EC 3.6.1.66). Catalysed by XTP/dITP diphosphohydrolase: Itpa.
- IDP => IMP. IDP + H2O <=> IMP + Orthophosphate (R00961, EC 3.6.1.5, 3.6.1.6, 3.6.1.64). Catalysed by apyrase: Entpd8, Entpd1, Entpd3; ectonucleoside triphosphate diphosphohydrolase 5/6: Entpd5, Entpd6; soluble calcium-activated nucleotidase 1: Cant1; ectonucleoside triphosphate diphosphohydrolase 4: Entpd4; U8 snoRNA-decapping enzyme: Nudt16 (100768978), 100769259.
- ADP-ribose => D-Ribose 5-phosphate. ADP-ribose + H2O <=> AMP + D-Ribose 5-phosphate (R01054, EC 3.6.1.13, 3.6.1.53). Catalysed by manganese-dependent ADP-ribose/CDP-alcohol diphosphatase: Adprm (100767531); ADP-ribose diphosphatase / 8-oxo-dGDP phosphatase / ADP-D-ribose pyrophosphorylase: Nudt5 (100772118); ADP-ribose diphosphatase: Nudt9 (100766764).
- alpha-D-Ribose 1-phosphate <=> D-Ribose 5-phosphate (R01057, EC 5.4.2.2, 5.4.2.7). Catalysed by phosphoglucomutase: Pgm1 (100753184); phosphoglucomutase / phosphopentomutase: Pgm2 (100761029).
- P1,P4-Bis(5'-xanthosyl) tetraphosphate => XTP. P1,P4-Bis(5'-xanthosyl) tetraphosphate + H2O <=> XTP + Xanthosine 5'-phosphate (R02805, EC 3.6.1.17). Catalysed by bis(5'-nucleosidyl)-tetraphosphatase: Nudt2.
- XTP => Xanthosine 5'-phosphate. XTP + H2O <=> Xanthosine 5'-phosphate + Diphosphate (R02720, EC 3.6.1.66). Catalysed by XTP/dITP diphosphohydrolase: Itpa.
- dIDP <=> dITP. ATP + dIDP <=> ADP + dITP (R03530, EC 2.7.4.6). Catalysed by nucleoside-diphosphate kinase: Nme3, Nme4, Nme7, Nme6, 100765627, 100765914; adenylate/nucleoside-diphosphate kinase: Ak9.
- dITP => 2'-Deoxyinosine 5'-phosphate. dITP + H2O <=> 2'-Deoxyinosine 5'-phosphate + Diphosphate (R03531, EC 3.6.1.66). Catalysed by XTP/dITP diphosphohydrolase: Itpa.
- dIDP => 2'-Deoxyinosine 5'-phosphate. dIDP + H2O <=> 2'-Deoxyinosine 5'-phosphate + Orthophosphate (R10235, EC 3.6.1.64). Catalysed by U8 snoRNA-decapping enzyme: Nudt16, 100769259.
- Sulfate => Adenylyl sulfate. ATP + Sulfate <=> Diphosphate + Adenylyl sulfate (R00529, EC 2.7.7.4). Catalysed by 3'-phosphoadenosine 5'-phosphosulfate synthase: 100762413, Papss2 (100764888).
- Adenylyl sulfate => 3'-Phosphoadenylyl sulfate. ATP + Adenylyl sulfate <=> ADP + 3'-Phosphoadenylyl sulfate (R00509, EC 2.7.1.25). Catalysed by 3'-phosphoadenosine 5'-phosphosulfate synthase: 100762413, Papss2.

[Modules complete in this genome]
- De novo purine biosynthesis, PRPP + glutamine => IMP (M00048)
- Adenine ribonucleotide biosynthesis, IMP => ADP,ATP (M00049)
- Guanine ribonucleotide biosynthesis, IMP => GDP,GTP (M00050)
- Deoxyribonucleotide biosynthesis, ADP/GDP/CDP/UDP => dATP/dGTP/dCTP/dUTP (M00053)
- PRPP biosynthesis, ribose-5P => PRPP (M00005)
- Guanine ribonucleotide degradation, GMP => Urate (M00959)
- Adenine ribonucleotide degradation, AMP => Urate (M00958)
